One subsystem of AGORA2 Fusobacterium ulcerans 12 1B, a genome-scale metabolic model of Fusobacterium ulcerans 12 1B, version 2.01: 4 reactions and 4 genes.

1. CMP-N-acetylneuraminate:alpha-N-acetylneuraminyl-2,3-beta-D-galactoside alpha-2,8-N-acetylneuraminyltransferase
   CMP-N-acetyl-beta-neuraminate(2-) + alpha-N-acetylneuraminosyl-(2->3)-beta-D-galactosyl-(1->4)-beta-D-glucosylceramide(1-) ⇌ CMP + GD3 + H+  (cytosol)
   Genes: HMPREF0402_RS00990

2. CMP-N-acetylneuraminate:alpha-N-acetylneuraminyl-2,3-beta-D-galactoside alpha-2,8-N-acetylneuraminyltransferase
   alpha-N-Acetylneuraminyl-2,3-beta-D-galactosyl-R + CMP-N-acetyl-beta-neuraminate(2-) ⇌ alpha-N-Acetylneuraminyl-2,8-alpha-N-acetylneuraminyl-2,3-beta-D- galactosyl-R + CMP + H+  (cytosol)
   Genes: HMPREF0402_RS00990

3. D-Fuconate hydro-lyase
   D-Fuconate ⇌ 2-Dehydro-3-deoxy-D-fuconate + H2O  (cytosol)
   Genes: WP_008698553.1

4. UDP-alpha-D-galactose:D-galactosyl-(1->4)-beta-D-glucosyl-R 3-beta-galactosyltransferase
   D-Galactosyl-1,4-beta-D-glucosyl-R + UDP-D-galactose(2-) ⇌ D-Galactosyl-1,3-beta-D-galactosyl-1,4-beta-D-glucosyl-R + H+ + UDP  (cytosol)
   Genes: HMPREF0402_RS02270 or WP_008696207.1

Genes: HMPREF0402_RS00990, WP_008698553.1, HMPREF0402_RS02270, WP_008696207.1

Subsystem: N-glycan degradation